Organism: Aspergillus nomiae NRRL 13137. Proteins placed by automatic annotation (unreviewed entries).

Sub-pathway: allantoate from (S)-allantoin
Step 1 of 1: allantoinase (EC 3.5.2.5). Genes: ANOM_010448 (A0A0L1INU3)
  (S)-allantoin + H2O = allantoate + H(+) [RHEA:17029]

Pathway: (S)-allantoin degradation (nitrogen metabolism) in Aspergillus nomiae NRRL 13137.
